Fatty acid biosynthesis in Xenorhabdus thuongxuanensis

Class: Lipid metabolism. Proteins placed by automatic annotation (unreviewed entries).

Member: enoyl-[acyl-carrier-protein] reductase (NADH) (EC 1.3.1.9). Genes: Xentx_01277 (A0A1Q5U4Y9)
  a 2,3-saturated acyl-[ACP] + NAD(+) = a (2E)-enoyl-[ACP] + NADH + H(+) [RHEA:10240]
Member: beta-ketoacyl-[acyl-carrier-protein] synthase III (EC 2.3.1.180). Genes: fabH (Xentx_00527, A0A1Q5U8V3)
  malonyl-[ACP] + acetyl-CoA + H(+) = 3-oxobutanoyl-[ACP] + CO2 + CoA [RHEA:12080]
Member: 3-hydroxyacyl-[acyl-carrier-protein] dehydratase (EC 4.2.1.59); trans-2-decenoyl-[acyl-carrier-protein] isomerase (EC 5.3.3.14). Genes: fabA (Xentx_00036, A0A1Q5U8Y5)
  a (3R)-hydroxyacyl-[ACP] = a (2E)-enoyl-[ACP] + H2O [RHEA:13097]
  (3R)-hydroxydecanoyl-[ACP] = (2E)-decenoyl-[ACP] + H2O [RHEA:41860]
  (2E)-decenoyl-[ACP] = (3Z)-decenoyl-[ACP] [RHEA:23568]
Member: 3-oxoacyl-[acyl-carrier-protein] reductase (EC 1.1.1.100). Genes: Xentx_00529 (A0A1Q5U8P0)
  a (3R)-hydroxyacyl-[ACP] + NADP(+) = a 3-oxoacyl-[ACP] + NADPH + H(+) [RHEA:17397]
Member: beta-ketoacyl-[acyl-carrier-protein] synthase I (EC 2.3.1.41). Genes: Xentx_00350 (A0A1Q5U875)
  a fatty acyl-[ACP] + malonyl-[ACP] + H(+) = a 3-oxoacyl-[ACP] + holo-[ACP] + CO2 [RHEA:22836]
  (3Z)-decenoyl-[ACP] + malonyl-[ACP] + H(+) = 3-oxo-(5Z)-dodecenoyl-[ACP] + holo-[ACP] + CO2 [RHEA:54940]
Member: beta-ketoacyl-[acyl-carrier-protein] synthase I (EC 2.3.1.41); beta-ketoacyl-[acyl-carrier-protein] synthase II (EC 2.3.1.179). Genes: Xentx_00531 (A0A1Q5U8S6)
  a fatty acyl-[ACP] + malonyl-[ACP] + H(+) = a 3-oxoacyl-[ACP] + holo-[ACP] + CO2 [RHEA:22836]
  (9Z)-hexadecenoyl-[ACP] + malonyl-[ACP] + H(+) = 3-oxo-(11Z)-octadecenoyl-[ACP] + holo-[ACP] + CO2 [RHEA:55040]
Member: [acyl-carrier-protein] S-malonyltransferase (EC 2.3.1.39). Genes: Xentx_00528 (A0A1Q5U8Q4)
  holo-[ACP] + malonyl-CoA = malonyl-[ACP] + CoA [RHEA:41792]
Other members. Genes: Xentx_02610 (A0A1Q5TWX3), Xentx_02455 (A0A1Q5TYW3), Xentx_02130 (A0A1Q5U103), Xentx_02133 (A0A1Q5U108), acpP (Xentx_02142, A0A1Q5U151), Xentx_02122 (A0A1Q5U292), Xentx_00580 (A0A1Q5U7A6), acpP (Xentx_00530, A0A1Q5U8N8)
